Cell cycle organisation > mitosis and meiosis > chromosome segregation > centromere assembly and maintenance > chromosome passenger complex (CPC) > component BORR
Oropetium thomaeum, MapMan bin assignment (PLAZA 5.0)

Identifier: 13.3.2.2.1.3
Parent bin: Cell cycle organisation > mitosis and meiosis > chromosome segregation > centromere assembly and maintenance > chromosome passenger complex (CPC)

Genes assigned to this bin (2):
- Ot_Chr1_g04510
- Ot_Chr1_gn31761
